Butirosin and neomycin biosynthesis in Uncinocarpus reesii (strain UAMH 1704)
Subsystem of Path2Models BMID000000141823, a genome-scale metabolic model of Uncinocarpus reesii (strain UAMH 1704). It holds 1 reaction and 5 genes.
The model assigns no subsystems; reactions are grouped by the KEGG pathway of their KEGG reaction, so a group may be only a fragment of its pathway. Arrows are two-way because the pipeline did not curate directions.

- H(+) + beta-D-glucose 6-phosphate(2-) + ADP <-> ATP + D-glucopyranose in the intracellular. ATP:D-glucose 6-phosphotransferase (EC 2.7.1.1, 2.7.1.2), encoded by UREG_00948 or UREG_01635 or UREG_04499 or UREG_06121 or UREG_06287.

Genes: UREG_00948, UREG_01635, UREG_04499, UREG_06121, UREG_06287